A KEGG organism pathway
Organism: Ralstonia nicotianae (Prokaryotes > Bacteria > Betaproteobacteria > Ralstonia)
Genes are placed on KEGG's reference pathway by orthology. The organism may not use every step.

## Reactions
Succinate + Quinone => Fumarate + Hydroquinone. Quinone + Succinate <=> Hydroquinone + Fumarate (R02164, EC 1.3.5.1). Catalysed by succinate dehydrogenase flavoprotein subunit: GO999_06895; succinate dehydrogenase iron-sulfur subunit: GO999_06900; succinate dehydrogenase cytochrome b subunit: sdhC (GO999_06885); succinate dehydrogenase membrane anchor subunit: sdhD (GO999_06890).
Ubiquinone + NADH + H+ => Ubiquinol + NAD+. Ubiquinone + NADH + H+ + 4 H+ <=> Ubiquinol + NAD+ + 4 H+ (R11945, EC 7.1.1.2). Catalysed by NADH-quinone oxidoreductase subunit A: GO999_06565; NADH-quinone oxidoreductase subunit B: GO999_06570; NADH-quinone oxidoreductase subunit C: GO999_06575; NADH-quinone oxidoreductase subunit D: GO999_06580; NADH-quinone oxidoreductase subunit E: nuoE (GO999_06585); NADH-quinone oxidoreductase subunit F: nuoF (GO999_06590), GO999_09725; NADH-quinone oxidoreductase subunit G: GO999_06595; NADH-quinone oxidoreductase subunit H: nuoH (GO999_06600); NADH-quinone oxidoreductase subunit I: nuoI (GO999_06605); NADH-quinone oxidoreductase subunit J: GO999_06610; NADH-quinone oxidoreductase subunit K: nuoK (GO999_06615); NADH-quinone oxidoreductase subunit L: nuoL (GO999_06620); NADH-quinone oxidoreductase subunit M: GO999_06625; NADH-quinone oxidoreductase subunit N: nuoN (GO999_06630).

## Other genes on the map
GO999_05720: NAD(P)/FAD-dependent oxidoreductase [K03885; EC 1.6.5.9]
petA (GO999_02280): ubiquinol-cytochrome c reductase iron-sulfur subunit [K00411; EC 7.1.1.8]
GO999_02285: cytochrome bc complex cytochrome b subunit [K00412]
GO999_02290: cytochrome c1 [K00413]
GO999_14820: protoheme IX farnesyltransferase [K02257; EC 2.5.1.141]
GO999_02360: cytochrome o ubiquinol oxidase subunit IV [K02300]
cyoD (GO999_08910): cytochrome o ubiquinol oxidase subunit IV [K02300]
GO999_21690: cytochrome oxidase subunit III [K02276; EC 7.1.1.9]
GO999_21695: bb3-type cytochrome oxidase subunit IV [K02276; EC 7.1.1.9]
GO999_14845: cytochrome c oxidase subunit 3 [K02276; EC 7.1.1.9]
ctaD (GO999_21685): cytochrome c oxidase subunit I [K02274; EC 7.1.1.9]
ctaD (GO999_14860): cytochrome c oxidase subunit I [K02274; EC 7.1.1.9]
GO999_22135: cytochrome c oxidase subunit II [K02275; EC 7.1.1.9]
GO999_21680: c-type cytochrome [K02275; EC 7.1.1.9]
coxB (GO999_14865): cytochrome c oxidase subunit II [K02275; EC 7.1.1.9]
GO999_14855: cytochrome c oxidase assembly protein [K02258]
GO999_14825: heme A synthase [K02259; EC 1.17.99.9]
GO999_18985: hypothetical protein [K00404; EC 7.1.1.9]
ccoN (GO999_10035): cytochrome-c oxidase, cbb3-type subunit I [K00404; EC 7.1.1.9]
GO999_18980: cytochrome-c oxidase [K00405]
ccoO (GO999_10030): cytochrome-c oxidase, cbb3-type subunit II [K00405]
GO999_10025: CcoQ/FixQ family Cbb3-type cytochrome c oxidase assembly chaperone [K00407]
ccoP (GO999_10020): cytochrome-c oxidase, cbb3-type subunit III [K00406]
cyoC (GO999_02355): cytochrome o ubiquinol oxidase subunit III [K02299]
cyoC (GO999_08905): cytochrome o ubiquinol oxidase subunit III [K02299]
cyoB (GO999_02350): cytochrome o ubiquinol oxidase subunit I [K02298; EC 7.1.1.3]
cyoB (GO999_08900): cytochrome o ubiquinol oxidase subunit I [K02298; EC 7.1.1.3]
cyoA (GO999_02345): ubiquinol oxidase subunit II [K02297; EC 7.1.1.3]
cyoA (GO999_08895): ubiquinol oxidase subunit II [K02297; EC 7.1.1.3]
GO999_20080: cytochrome ubiquinol oxidase subunit I [K00425; EC 7.1.1.7]
GO999_20240: cytochrome ubiquinol oxidase subunit I [K00425; EC 7.1.1.7]
cydB (GO999_20075): cytochrome d ubiquinol oxidase subunit II [K00426; EC 7.1.1.7]
GO999_20245: cytochrome BD ubiquinol oxidase subunit II [K00426; EC 7.1.1.7]
GO999_00965: c-type cytochrome [K08738]
GO999_13455: c-type cytochrome [K08738]
GO999_00655: F0F1 ATP synthase subunit alpha [K02111; EC 7.1.2.2, 7.2.2.1]
atpD (GO999_00665): F0F1 ATP synthase subunit beta [K02112; EC 7.1.2.2, 7.2.2.1]
atpG (GO999_00660): F0F1 ATP synthase subunit gamma [K02115]
GO999_00650: F0F1 ATP synthase subunit delta [K02113]
GO999_18080: ATP synthase epsilon chain 2 [K02114]
GO999_00670: ATP synthase epsilon chain 1 [K02114]
atpB (GO999_00635): F0F1 ATP synthase subunit A [K02108]
GO999_00645: F0F1 ATP synthase subunit B [K02109]
atpE (GO999_00640): F0F1 ATP synthase subunit C [K02110]
GO999_05175: inorganic diphosphatase [K01507; EC 3.6.1.1]
ppk1 (GO999_07445): polyphosphate kinase 1 [K00937; EC 2.7.4.1]

The pathway described above: Oxidative phosphorylation - Ralstonia nicotianae
KEGG pathway rnc00190
Class: Metabolism > Energy metabolism

## Modules complete in this genome
Cytochrome c oxidase, cbb3-type (M00156)
NADH:quinone oxidoreductase, prokaryotes (M00144)
Succinate dehydrogenase, prokaryotes (M00149)
Cytochrome bc1 complex respiratory unit (M00151)
Cytochrome c oxidase, prokaryotes (M00155)
Cytochrome o ubiquinol oxidase (M00417)
F-type ATPase, prokaryotes and chloroplasts (M00157)
